Organism: Jiulongibacter sediminis. Proteins placed by automatic annotation (unreviewed entries).

Sub-pathway: XMP from IMP
Step 1 of 1: IMP dehydrogenase (EC 1.1.1.205). Genes: guaB (AFM12_10035, A0A0P7C8N8)
  IMP + NAD(+) + H2O = XMP + NADH + H(+) [RHEA:11708]

Pathway: XMP biosynthesis via de novo pathway (purine metabolism) in Jiulongibacter sediminis.
